Organism: Oryza alta
Source: MapMan bin assignment (PLAZA 5.0)

Genes assigned to this bin (2):
- GWHGAZTO091505
- GWHGAZTO043964

MapMan bin: Protein homeostasis > ubiquitin-proteasome system > membrane-associated protein degradation > ER-associated protein degradation (ERAD) > substrate processing > deglycosylating peptide:N-glycanase (PNG1)
Identifier: 19.2.4.2.3.4
Parent bin: Protein homeostasis > ubiquitin-proteasome system > membrane-associated protein degradation > ER-associated protein degradation (ERAD) > substrate processing
